Biosynthesis of unsaturated fatty acids - Salinispora arenicola
KEGG pathway saq01040
Organism: Salinispora arenicola (Prokaryotes > Bacteria > Actinomycetota > Salinispora)
Genes are placed on KEGG's reference pathway by orthology. The organism may not use every step.
Class: Metabolism > Lipid metabolism

[Reactions]
* Palmitoyl-CoA => Hexadecanoic acid. Palmitoyl-CoA + H2O <=> CoA + Hexadecanoic acid (R01274, EC 3.1.2.20). Catalysed by acyl-CoA thioesterase II: Sare_3384.
* Octadecanoyl-[acyl-carrier protein] => Oleoyl-[acyl-carrier protein]. Octadecanoyl-[acyl-carrier protein] + 2 Reduced ferredoxin + Oxygen + 2 H+ <=> Oleoyl-[acyl-carrier protein] + 2 Oxidized ferredoxin + 2 H2O (R03370, EC 1.14.19.2). Catalysed by acyl-[acyl-carrier protein] desaturase: Sare_1811.
* Links Stearoyl-CoA and Oleoyl-CoA. Stearoyl-CoA + NADPH + H+ + Oxygen <=> Oleoyl-CoA + NADP+ + 2 H2O (R12048, EC 1.14.19.-). Catalysed by NADPH-dependent stearoyl-CoA 9-desaturase: Sare_2220; stearoyl-CoA 9-desaturase NADPH oxidoreductase: Sare_2219.

[Compounds on the reference map, across all species]
Palmitoyl-CoA; Arachidonate; Hexadecanoic acid; Stearoyl-CoA; Oleoyl-CoA; (9Z)-Octadecenoic acid; Oleoyl-[acyl-carrier protein]; Octadecanoic acid; Linoleate; Eicosanoyl-CoA; Linoleoyl-CoA; Arachidonyl-CoA; gamma-Linolenoyl-CoA; Dihomo-gamma-linolenate; 8,11,14-Eicosatrienoyl-CoA; Octadecanoyl-[acyl-carrier protein]; Hexadecanoyl-[acp]; Icosanoic acid; (6Z,9Z,12Z)-Octadecatrienoic acid; (9Z,12Z,15Z)-Octadecatrienoic acid; (5Z,8Z,11Z,14Z,17Z)-Icosapentaenoic acid; (4Z,7Z,10Z,13Z,16Z,19Z)-Docosahexaenoic acid; Docosanoic acid; Erucic acid; Tetracosanoic acid; (15Z)-Tetracosenoic acid; Linoleoyl-[acyl-carrier protein]; alpha-Linolenoyl-ACP; (9Z,12Z,15Z)-Octadecatrienoyl-CoA; (6Z,9Z,12Z,15Z)-Octadecatetraenoyl-CoA; (8Z,11Z,14Z,17Z)-Icosatetraenoyl-CoA; (5Z,8Z,11Z,14Z,17Z)-Icosapentaenoyl-CoA; (7Z,10Z,13Z,16Z,19Z)-Docosapentaenoyl-CoA; (9Z,12Z,15Z,18Z,21Z)-Tetracosapentaenoyl-CoA; (6Z,9Z,12Z,15Z,18Z,21Z)-Tetracosahexaenoyl-CoA; (4Z,7Z,10Z,13Z,16Z,19Z)-Docosahexaenoyl-CoA; (7Z,10Z,13Z,16Z)-Docosatetraenoyl-CoA; (9Z,12Z,15Z,18Z)-Tetracosatetraenoyl-CoA; (6Z,9Z,12Z,15Z,18Z)-Tetracosapentaenoyl-CoA; (4Z,7Z,10Z,13Z,16Z)-Docosapentaenoyl-CoA; (11Z,14Z,17Z)-Icosatrienoyl-CoA; (11Z,14Z)-Icosadienoyl-CoA; (7Z,10Z,13Z,16Z,19Z)-Docosapentaenoic acid; Icosatrienoic acid; Icosadienoic acid; Icosenoic acid; Adrenic acid; Docosanoyl-CoA; Tetracosanoyl-CoA; Icosenoyl-CoA; Docosenoyl-CoA; Tetracosenoyl-CoA; (13Z,16Z)-Docosadienoic acid; (13Z,16Z)-Docosadienoyl-CoA; Ximenoyl-CoA; Palmitoleoyl-CoA; Cerotoyl-CoA; Montanoyl-CoA; (6Z,9Z)-Octadecadienoyl-CoA; (8Z,11Z)-Icosadienoyl-CoA; (5Z,8Z,11Z)-Icosatrienoyl-CoA; (7Z,10Z,13Z)-Docosatrienoyl-CoA; Sapienoyl-CoA; cis-Vaccenoyl-CoA; Paullinoyl-CoA; (11Z,14Z,17Z,20Z,23Z)-Hexacosapentaenoyl-CoA; (13Z,16Z,19Z,22Z,25Z)-Octacosapentaenoyl-CoA; (8Z,11Z,14Z,17Z,20Z,23Z)-Hexacosahexaenoyl-CoA; (10Z,13Z,16Z,19Z,22Z,25Z)-Octacosahexaenoyl-CoA; (11Z,14Z,17Z,20Z)-Hexacosatetraenoyl-CoA; (13Z,16Z,19Z,22Z)-Octacosatetraenoyl-CoA; (8Z,11Z,14Z,17Z,20Z)-Hexacosapentaenoyl-CoA; (10Z,13Z,16Z,19Z,22Z)-Octacosapentaenoyl-CoA; (6Z,9Z)-Hexadecadienoyl-CoA
